Bostr.2128s0007 targets
Boechera stricta, PlantRegMap

Method: promoter motif matches that lie in conserved elements or pass the FunTFBS conservation filter

Targets with a functional binding site (FunTFBS) (18):
Bostr.0568s0133, Bostr.0568s0155, Bostr.0899s0004, Bostr.14419s0003, Bostr.18473s0190, Bostr.18473s0191, Bostr.25219s0199, Bostr.25463s0107, Bostr.25542s0133, Bostr.25993s0257, Bostr.26959s0065, Bostr.27991s0201, Bostr.3288s0181, Bostr.5022s0045, Bostr.7128s0184, Bostr.7128s0591, Bostr.7867s1433, Bostr.7867s1434

Targets with a motif in a conserved element (155):
Bostr.15697s0433, Bostr.13175s0020, Bostr.25219s0534, Bostr.23794s0024, Bostr.20129s0343, Bostr.25993s0078, Bostr.5325s0079, Bostr.10040s0109, Bostr.5325s0073, Bostr.23794s0188, Bostr.12659s0150, Bostr.19424s0284, Bostr.27991s0149, Bostr.0556s0388, Bostr.7128s0673, Bostr.2902s0073, Bostr.20903s0202, Bostr.2902s0311, Bostr.18351s0167, Bostr.7305s0060, Bostr.23794s0163, Bostr.7867s0786, Bostr.12659s0070, Bostr.7867s0356, Bostr.13158s0229,
Bostr.18351s0276, Bostr.6864s0173, Bostr.26675s0446, Bostr.7128s0126, Bostr.7867s0135, Bostr.19424s0659, Bostr.23794s0349, Bostr.13671s0062, Bostr.13175s0049, Bostr.26675s0072, Bostr.3288s0172, Bostr.13671s0242, Bostr.26833s0636, Bostr.2128s0053, Bostr.19424s0385, Bostr.1040s0031, Bostr.7867s0998, Bostr.19424s0781, Bostr.3288s0129, Bostr.10689s0115, Bostr.7128s0572, Bostr.2983s0112, Bostr.7867s1156, Bostr.13671s0304, Bostr.7128s0160,
Bostr.4824s0025, Bostr.7867s0612, Bostr.13671s0381, Bostr.2902s0199, Bostr.20505s0173, Bostr.3288s0165, Bostr.7867s0843, Bostr.3279s0027, Bostr.7867s1565, Bostr.7867s0008, Bostr.3288s0040, Bostr.23794s0684, Bostr.15697s0431, Bostr.0568s0108, Bostr.13158s0114, Bostr.13158s0303, Bostr.0568s0025, Bostr.6864s0121, Bostr.19424s1099, Bostr.20129s0319, Bostr.1040s0028, Bostr.22252s0181, Bostr.7867s0379, Bostr.2021s0112, Bostr.13671s0303,
Bostr.13158s0290, Bostr.13083s0015, Bostr.19424s0169, Bostr.25993s0215, Bostr.25542s0148, Bostr.22252s0182, Bostr.13158s0289, Bostr.26675s0015, Bostr.20903s0197, Bostr.26833s0677, Bostr.7867s0250, Bostr.13175s0092, Bostr.26959s0348, Bostr.9345s0047, Bostr.26527s0182, Bostr.26527s0221, Bostr.0597s0126, Bostr.7903s0099, Bostr.20903s0096, Bostr.18351s0434, Bostr.3148s0060, Bostr.18351s0224, Bostr.10199s0153, Bostr.22157s0178, Bostr.26833s0170,
Bostr.13671s0103, Bostr.7867s1401, Bostr.19424s0766, Bostr.26092s0002, Bostr.0568s0347, Bostr.3640s0116, Bostr.25542s0149, Bostr.13671s0106, Bostr.12659s0060, Bostr.28625s0038, Bostr.15654s0008, Bostr.15697s0430, Bostr.26326s0065, Bostr.0124s0111, Bostr.7867s0906, Bostr.29246s0046, Bostr.25219s0295, Bostr.0556s0526, Bostr.25993s0244, Bostr.25219s0051, Bostr.3640s0136, Bostr.15697s0057, Bostr.0697s0063, Bostr.0568s0302, Bostr.18473s0260,
Bostr.9638s0085, Bostr.30275s0162, Bostr.30275s0222, Bostr.7867s0317, Bostr.22252s0032, Bostr.19424s0148, Bostr.13671s0326, Bostr.0568s0178, Bostr.6251s0157, Bostr.30275s0275, Bostr.26675s0409, Bostr.13129s0416, Bostr.12587s0001, Bostr.5022s0123, Bostr.2128s0164, Bostr.26833s0251, Bostr.26833s0236, Bostr.12659s0204, Bostr.26959s0101, Bostr.13671s0243, Bostr.26959s0013, Bostr.25219s0315, Bostr.10689s0122, Bostr.18473s0193, Bostr.0556s0121,
Bostr.20129s0318, Bostr.7867s1368, Bostr.26675s0299, Bostr.3148s0152, Bostr.0556s0238
